Hydrogen sulfide biosynthesis in Rhizobium altiplani

Class: Sulfur metabolism. Proteins placed by automatic annotation (unreviewed entries).

Sub-pathway: sulfite from sulfate
Step 1 of 3: sulfate adenylyltransferase (EC 2.7.7.4). Genes: cysD (AS026_13470, A0A109JE61), cysD (AS026_04125, A0A109JPE4)
  sulfate + ATP + H(+) = adenosine 5'-phosphosulfate + diphosphate [RHEA:18133]
Step 1 of 3: sulfate adenylyltransferase (EC 2.7.7.4); adenylyl-sulfate kinase (EC 2.7.1.25). Genes: cysC (AS026_13465, A0A109JE38), cysN (AS026_04130, A0A120FLS0)
  sulfate + ATP + H(+) = adenosine 5'-phosphosulfate + diphosphate [RHEA:18133]
  adenosine 5'-phosphosulfate + ATP = 3'-phosphoadenylyl sulfate + ADP + H(+) [RHEA:24152]
